O-Antigen nucleotide sugar biosynthesis - Martelella endophytica
KEGG pathway mey00541
Organism: Martelella endophytica (Prokaryotes > Bacteria > Alphaproteobacteria > Martelella)
Derived from the reference map by orthology, which does not show that the pathway is active here.
Class: Metabolism > Glycan biosynthesis and metabolism

[dTDP-L-Rha biosynthesis, Glc-1P => dTDP-L-Rha (module M00793, complete in this genome)]
1) D-Glucose 1-phosphate => dTDP-glucose. dTTP + D-Glucose 1-phosphate <=> Diphosphate + dTDP-glucose (R02328, EC 2.7.7.24). Catalysed by glucose-1-phosphate thymidylyltransferase: TM49_06550.
2) dTDP-glucose => dTDP-4-oxo-6-deoxy-D-glucose. dTDP-glucose <=> dTDP-4-oxo-6-deoxy-D-glucose + H2O (R06513, EC 4.2.1.46). Catalysed by dTDP-glucose 4,6-dehydratase: TM49_06560.
3) dTDP-4-oxo-6-deoxy-D-glucose <=> dTDP-4-dehydro-beta-L-rhamnose (R06514, EC 5.1.3.13). Catalysed by dTDP-4-dehydrorhamnose 3,5-epimerase: TM49_06565.
4) dTDP-4-dehydro-beta-L-rhamnose => dTDP-L-rhamnose. dTDP-L-rhamnose + NADP+ <=> dTDP-4-dehydro-beta-L-rhamnose + NADPH + H+ (R02777, EC 1.1.1.133). Catalysed by dTDP-4-dehydrorhamnose reductase: TM49_06555.

[CMP-KDO biosynthesis, ribulose-5P => CMP-KDO (module M00063, partly present)]
1) D-Ribulose 5-phosphate <=> D-Arabinose 5-phosphate. D-Arabinose 5-phosphate <=> D-Ribulose 5-phosphate (R01530, EC 5.3.1.13). Catalysed by arabinose-5-phosphate isomerase: TM49_01375.
2) D-Arabinose 5-phosphate => 3-Deoxy-D-manno-octulosonate 8-phosphate. 3-Deoxy-D-manno-octulosonate 8-phosphate + Orthophosphate <=> Phosphoenolpyruvate + D-Arabinose 5-phosphate + H2O (R03254, EC 2.5.1.55). Catalysed by 2-dehydro-3-deoxyphosphooctonate aldolase (KDO 8-P synthase): TM49_16640.
3) 3-Deoxy-D-manno-octulosonate 8-phosphate => 3-Deoxy-D-manno-octulosonate. Reaction R03350. No gene is listed for this step.
4) 3-Deoxy-D-manno-octulosonate => CMP-3-deoxy-D-manno-octulosonate. CTP + 3-Deoxy-D-manno-octulosonate <=> Diphosphate + CMP-3-deoxy-D-manno-octulosonate (R03351, EC 2.7.7.38). Catalysed by 3-deoxy-manno-octulosonate cytidylyltransferase (CMP-KDO synthetase): TM49_00060.

[Further reactions]
* UDP-glucose => UDP-glucuronate. UDP-glucose + H2O + 2 NAD+ <=> UDP-glucuronate + 2 NADH + 2 H+ (R00286, EC 1.1.1.22). Catalysed by UDPglucose 6-dehydrogenase: TM49_05410, TM49_16845.
* Sedoheptulose 7-phosphate <=> D-glycero-beta-D-manno-Heptose 7-phosphate (R05645, EC 5.3.1.28). Catalysed by D-sedoheptulose 7-phosphate isomerase: TM49_07720.
* Sedoheptulose 7-phosphate <=> D-glycero-alpha-D-manno-Heptose 7-phosphate (R09769, EC 5.3.1.28). Catalysed by D-sedoheptulose 7-phosphate isomerase: TM49_07720.
* D-Mannose 1-phosphate <=> GDP-mannose. GTP + D-Mannose 1-phosphate <=> Diphosphate + GDP-mannose (R00885, EC 2.7.7.13). Catalysed by mannose-1-phosphate guanylyltransferase: cpsB (TM49_05670).
* N-Acetylneuraminate => N-Acetyl-D-mannosamine. N-Acetylneuraminate <=> N-Acetyl-D-mannosamine + Pyruvate (R01811, EC 4.1.3.3). Catalysed by N-acetylneuraminate lyase: TM49_06710.
* D-Glucose 1-phosphate <=> UDP-glucose. UTP + D-Glucose 1-phosphate <=> Diphosphate + UDP-glucose (R00289, EC 2.7.7.9). Catalysed by UTP--glucose-1-phosphate uridylyltransferase: TM49_01385, TM49_16970.
* N-Acetyl-alpha-D-glucosamine 1-phosphate => UDP-N-acetyl-alpha-D-glucosamine. UTP + N-Acetyl-alpha-D-glucosamine 1-phosphate <=> Diphosphate + UDP-N-acetyl-alpha-D-glucosamine (R00416, EC 2.7.7.23). Catalysed by bifunctional UDP-N-acetylglucosamine pyrophosphorylase / glucosamine-1-phosphate N-acetyltransferase: glmU (TM49_16320).

[Modules complete in this genome]
* dTDP-L-Rha biosynthesis, Glc-1P => dTDP-L-Rha (M00793)
